Pcarneum (Penicillium-GEMs): purine deoxyribonucleosides salvage
Organism: Penicillium carneum
4 reactions and 2 genes.
The model file names no subsystems; reactions are grouped by the subsystem or pathway that their identifiers have in BiGG, VMH, KEGG or MetaCyc, so a group may be only a fragment of its pathway.

reaction | equation | compartment | EC | gene rule | PMID
no name ENZRXN-21344 | ATP + 2'-deoxyguanosine => dGMP + ADP + H+ | CCO-CYTOSOL | - | - | -
no name ENZRXN66-4573 | ATP + dGMP => ADP + dGDP | CCO-CYTOSOL | - | PcarLCP05634S0115-5g03111 | -
no name ENZRXN-21345 | 2'-deoxyadenosine + ATP => H+ + dAMP + ADP | CCO-CYTOSOL | - | - | -
no name ENZRXN-21475 | dAMP + ATP => ADP + dADP | CCO-CYTOSOL | - | PcarLCP05634S0047-2g01544 | -

Genes: PcarLCP05634S0115-5g03111, PcarLCP05634S0047-2g01544